Organism: Macrococcus brunensis. Proteins placed by automatic annotation (unreviewed entries).

Sub-pathway: chorismate from D-erythrose 4-phosphate and phosphoenolpyruvate
Step 3 of 7: 3-dehydroquinate dehydratase (EC 4.2.1.10). Genes: aroD (ERX27_00160, A0A4R6BGK3)
  3-dehydroquinate = 3-dehydroshikimate + H2O [RHEA:21096]
Step 4 of 7: shikimate dehydrogenase (NADP(+)) (EC 1.1.1.25). Genes: aroE (ERX27_04520, A0A4R6BEJ4)
  shikimate + NADP(+) = 3-dehydroshikimate + NADPH + H(+) [RHEA:17737]
Step 5 of 7: shikimate kinase (EC 2.7.1.71). Genes: aroK (ERX27_06375, A0A4R6BDM0)
  shikimate + ATP = 3-phosphoshikimate + ADP + H(+) [RHEA:13121]
Step 6 of 7: 3-phosphoshikimate 1-carboxyvinyltransferase (EC 2.5.1.19). Genes: aroA (ERX27_06030, A0A4R6BDL4)
  3-phosphoshikimate + phosphoenolpyruvate = 5-O-(1-carboxyvinyl)-3-phosphoshikimate + phosphate [RHEA:21256]
Step 7 of 7: chorismate synthase (EC 4.2.3.5). Genes: aroC (ERX27_06040, A0A4V3BDD4)
  5-O-(1-carboxyvinyl)-3-phosphoshikimate = chorismate + phosphate [RHEA:21020]

Pathway: chorismate biosynthesis (metabolic intermediate biosynthesis) in Macrococcus brunensis.
